Valine, leucine and isoleucine degradation in Bacteroides dorei (metagenomic species pangenome msp_0035)
Subsystem of Gut microbiome atlas model msp_0035, a genome-scale metabolic model of Bacteroides dorei (metagenomic species pangenome msp_0035). It holds 11 reactions.
The model file names no subsystems; reactions are grouped by the subsystem or pathway that their identifiers have in BiGG, VMH, KEGG or MetaCyc, so a group may be only a fragment of its pathway.

reaction | equation | compartment | EC | gene rule | PMID
rxn00602: (R)-2-Methyl-3-oxopropanoyl-CoA CoA-carbonylmutase | L-methylmalonyl-CoA ⇌ Succinyl-CoA | cytosol | 5.4.99.2 | - | -
rxn01355: Propanoyl-CoA:carbon-dioxide ligase (ADP-forming) | ATP + Propionyl-CoA + H2CO3 → ADP + Phosphate + H+ + D-methylmalonyl-CoA | cytosol | 6.4.1.3 | - | -
rxn02729: (S)-Methylmalonate semialdehyde:NAD+ oxidoreductase | H2O + NAD + 3-Oxo-2-methylpropanoate → NADH + 2 H+ + Methylmalonate | cytosol | 1.2.1.3 | - | -
rxn02866: 3-Methylbutanoyl-CoA:(acceptor) 2,3-oxidoreductase | FADH2 + Dimethylacryloyl-CoA → FAD + Isovaleryl-CoA | cytosol | 1.3.99.3, 1.3.99.10 | - | -
rxn02889: 3-Methylcrotonoyl-CoA:carbon-dioxide ligase (ADP-forming) | ATP + H2CO3 + Dimethylacryloyl-CoA ⇌ ADP + Phosphate + H+ + 3-Methylglutaconyl-CoA | cytosol | 6.4.1.4 | - | -
rxn07430 | TPP + H+ + 3-Methyl-2-oxobutanoate → CO2 + 2-Methyl-1-hydroxypropyl-TPP | cytosol | 1.2.4.4 | - | -
rxn07431 | Lipoamide + 2-Methyl-1-hydroxypropyl-TPP → TPP + S-(2-Methylpropionyl)-dihydrolipoamide | cytosol | 1.2.4.4 | - | -
rxn07432 | TPP + H+ + 4MOP → CO2 + 3-Methyl-1-hydroxybutyl-TPP | cytosol | 1.2.4.4 | - | -
rxn07433 | Lipoamide + 3-Methyl-1-hydroxybutyl-TPP → TPP + S-(3-Methylbutanoyl)-dihydrolipoamide-E | cytosol | 1.2.4.4 | - | -
rxn07434 | TPP + H+ + 3MOP → CO2 + 2-Methyl-1-hydroxybutyl-TPP | cytosol | 1.2.4.4 | - | -
rxn07435 | Lipoamide + 2-Methyl-1-hydroxybutyl-TPP → TPP + S-(2-Methylbutanoyl)-dihydrolipoamide-E | cytosol | 1.2.4.4 | - | -